Leptospira interrogans FMAS_AW1

Carbohydrate-active enzymes of this genome, by CAZy family (locus or protein name [GenBank protein]).
Taxonomy ID: 173
Lineage: cellular organisms; Bacteria; Pseudomonadati; Spirochaetota; Leptospiria; Leptospirales; Leptospiraceae; Leptospira
Glycoside Hydrolases (GH) in 14 proteins; GlycosylTransferases (GT) in 49 proteins; Carbohydrate Esterases (CE) in 1 proteins; Carbohydrate-Binding Modules (CBM) in 6 proteins

GH3 (1): E4414_06795 [QCO32805.1]
GH5 (1): E4414_20455 [QCO35388.1]
GH13 (1): E4414_11830 [QCO33685.1]
GH18 (2): E4414_08710 [QCO33146.1]; E4414_01415 [QCO31910.1]
GH23 (2): E4414_20760 [QCO35443.1]; E4414_02905 [QCO32154.1]
GH25 (1): E4414_04965 [QCO32493.1]
GH31 (1): E4414_05215 [QCO32538.1]
GH36 (1): E4414_05330 [QCO32557.1]
GH42 (1): E4414_18755 [QCO34867.1]
GH102 (1): E4414_00625 [QCO31781.1]
GH171 (1): E4414_01475 [QCO31918.1]
GHnc (1): E4414_19235 [QCO34950.1]
GT2 (15): E4414_05090 [QCO32516.1]; E4414_10985 [QCO33535.1]; E4414_10935 [QCO33525.1]; E4414_01815 [QCO31980.1]; E4414_09800 [QCO33340.1]; E4414_01895 [QCO31992.1]; E4414_10980 [QCO33534.1]; E4414_10930 [QCO33524.1]; E4414_04695 [QCO32450.1]; E4414_10975 [QCO33533.1]; E4414_06215 [QCO32698.1]; E4414_16505 [QCO34478.1]; E4414_10925 [QCO33523.1]; E4414_09725 [QCO33325.1]; E4414_09265 [QCO33249.1]
GT4 (11): E4414_20260 [QCO35350.1]; E4414_11030 [QCO33544.1]; E4414_19345 [QCO34971.1]; E4414_17840 [QCO34705.1]; E4414_08880 [QCO33176.1]; E4414_15365 [QCO34295.1]; E4414_11050 [QCO33548.1]; E4414_17835 [QCO34704.1]; E4414_07905 [QCO33000.1]; E4414_17845 [QCO34706.1]; E4414_15570 [QCO34330.1]
GT9 (2): E4414_06305 [QCO32714.1]; E4414_08875 [QCO33175.1]
GT19 (1): E4414_13465 (LpxB) [QCO33969.1]
GT26 (1): E4414_09740 [QCO33328.1]
GT28 (1): E4414_09460 [QCO33285.1]
GT30 (1): E4414_11785 [QCO33676.1]
GT51 (6): E4414_12900 [QCO33867.1]; E4414_13680 [QCO34005.1]; E4414_00485 [QCO31758.1]; E4414_13810 [QCO34030.1]; E4414_15855 [QCO34374.1]; E4414_08810 (PbpC) [QCO35169.1]
GT89 (2): E4414_09780 [QCO33336.1]; E4414_21275 [QCO35539.1]
GT119 (2): E4414_06000 (RodA) [QCO32663.1]; E4414_09465 [QCO33286.1]
GT121 (2): E4414_08885 [QCO33177.1]; E4414_09270 [QCO33250.1]
GTnc (5): E4414_11010 [QCO33540.1]; E4414_11190 [QCO33571.1]; E4414_11080 [QCO33552.1]; E4414_11000 [QCO33538.1]; E4414_20255 [QCO35349.1]
CE11 (1): E4414_07935 [QCO33006.1]
CBM50 (4): E4414_19530 [QCO35006.1]; E4414_04565 [QCO32427.1]; E4414_17480 [QCO34647.1]; E4414_07600 [QCO35154.1]
CBM50+CBM50 (1): E4414_13690 [QCO34007.1]
CBMnc (1): E4414_10105 [QCO35178.1]